Pathway: Cationic antimicrobial peptide (CAMP) resistance - Bacillus thuringiensis serovar konkukian 97-27
KEGG pathway btk01503
Organism: Bacillus thuringiensis serovar konkukian 97-27 (Prokaryotes > Bacteria > Bacilli > Bacillus)
Genes are placed on KEGG's reference pathway by orthology. The organism may not use every step.
Class: Human Diseases > Drug resistance: antimicrobial

## Interactions and regulation (reference wiring, genes placed by orthology)
* dltD binds dltB.
* dltC binds D-Alanine.

## Genes
* cwlD (BT9727_0141): N-acetylmuramoyl-L-alanine amidase [K01448; EC 3.5.1.28]
* BT9727_0796: N-acetylmuramoyl-L-alanine amidase [K01448; EC 3.5.1.28]
* BT9727_2237: N-acetylmuramoyl-L-alanine amidase [K01448; EC 3.5.1.28]
* BT9727_2310: N-acetylmuramoyl-L-alanine amidase, family 3 [K01448; EC 3.5.1.28]
* BT9727_0664: conserved hypothetical protein, ErfK/YbiS/YcfS/YnhG family protein [K19236]
* BT9727_3894: conserved hypothetical protein, possible ErfK/SrfK protein [K19236]
* dltA (BT9727_1259): D-alanine--poly(phosphoribitol) ligase [K03367; EC 6.1.1.13]
* dltB (BT9727_1258): D-alanyl transfer protein [K03739]
* dltC (BT9727_1257): D-alanine--poly(phosphoribitol) ligase, subunit 2 (D-alanyl carrier protein) [K14188; EC 6.1.1.13]
* dltD (BT9727_1256): undecaprenol-phosphate-poly(glycerophosphate subunit) D-alanine transfer protein [K03740]
* dltD (BT9727_2606): DltD protein [K03740]
* BT9727_1348: conserved hypothetical protein, possible membrane protein [K14205; EC 2.3.2.3]
